Inositol phosphate metabolism - Thermaerobacillus caldiproteolyticus
KEGG pathway acai00562
Organism: Thermaerobacillus caldiproteolyticus (Prokaryotes > Bacteria > Bacilli > Thermaerobacillus)
The steps and any description are KEGG's general ones. This genome's genes are matched to them by orthology.
Class: Metabolism > Carbohydrate metabolism

[Reactions]
- 1D-myo-Inositol 3-phosphate => myo-Inositol. 1D-myo-Inositol 3-phosphate + H2O <=> myo-Inositol + Orthophosphate (R01187, EC 3.1.3.25). Catalysed by myo-inositol-1(or 4)-monophosphatase: ISX45_02615.
- Inositol 1-phosphate => myo-Inositol. Inositol 1-phosphate + H2O <=> myo-Inositol + Orthophosphate (R01185, EC 3.1.3.25). Catalysed by myo-inositol-1(or 4)-monophosphatase: ISX45_02615.
- 3-Oxopropanoate => Acetyl-CoA. 3-Oxopropanoate + CoA + NAD+ <=> Acetyl-CoA + CO2 + NADH + H+ (R00705, EC 1.2.1.18, 1.2.1.27). Catalysed by malonate-semialdehyde dehydrogenase (acetylating) / methylmalonate-semialdehyde dehydrogenase: ISX45_04855.
- 3-Oxopropanoate => Acetyl-CoA. 3-Oxopropanoate + CoA + NADP+ <=> Acetyl-CoA + CO2 + NADPH + H+ (R00706, EC 1.2.1.18). Catalysed by malonate-semialdehyde dehydrogenase (acetylating) / methylmalonate-semialdehyde dehydrogenase: ISX45_04855.
- Glycerone phosphate => D-Glyceraldehyde 3-phosphate. D-Glyceraldehyde 3-phosphate <=> Glycerone phosphate (R01015, EC 5.3.1.1). Catalysed by triosephosphate isomerase (TIM): ISX45_13730.
- myo-Inositol 4-phosphate => myo-Inositol. myo-Inositol 4-phosphate + H2O <=> myo-Inositol + Orthophosphate (R01186, EC 3.1.3.25). Catalysed by myo-inositol-1(or 4)-monophosphatase: ISX45_02615.
- scyllo-Inositol <=> 2,4,6/3,5-Pentahydroxycyclohexanone. scyllo-Inositol + NADP+ <=> 2,4,6/3,5-Pentahydroxycyclohexanone + NADPH + H+ (R09954, EC 1.1.1.-). Catalysed by scyllo-inositol 2-dehydrogenase (NADP+): ISX45_14685.
